# Amino acid metabolism > glutamate group amino acid biosynthesis > glutamate-derived amino acids > gamma-aminobutyrate (GABA) > GABA transporter (GAT)

Organism: Solanum lycopersicum
Source: MapMan bin assignment (MapMan store resource 539)

Genes assigned to this bin (2):
- LOC101262033 (probable GABA transporter 2)
- LOC101245324 (GABA transporter 1)

Identifier: 4.1.1.3.2
Parent bin: Amino acid metabolism > glutamate group amino acid biosynthesis > glutamate-derived amino acids > gamma-aminobutyrate (GABA)
